Coenzyme metabolism > NAD/NADP biosynthesis > de-novo pathway > quinolinate synthase
Chlamydomonas reinhardtii, MapMan bin assignment (PLAZA 5.0)

Identifier: 7.9.1.2
Parent bin: Coenzyme metabolism > NAD/NADP biosynthesis > de-novo pathway

Genes assigned to this bin (1):
- CHLRE_06g251450v5 (uncharacterized protein)
